Siroheme biosynthesis in Alcanivorax hongdengensis A-11-3

Class: Porphyrin-containing compound metabolism. Proteins placed by automatic annotation (unreviewed entries).

Sub-pathway: precorrin-2 from uroporphyrinogen III
Step 1 of 1: uroporphyrinogen-III C-methyltransferase (EC 2.1.1.107); sirohydrochlorin ferrochelatase (EC 4.99.1.4); precorrin-2 dehydrogenase (EC 1.3.1.76). Genes: cysG (A11A3_12830, L0WBY6)
  uroporphyrinogen III + 2 S-adenosyl-L-methionine = precorrin-2 + 2 S-adenosyl-L-homocysteine + H(+) [RHEA:32459]
  siroheme + 2 H(+) = sirohydrochlorin + Fe(2+) [RHEA:24360]
  precorrin-2 + NAD(+) = sirohydrochlorin + NADH + 2 H(+) [RHEA:15613]
